Sulfur relay system - Bacillus thuringiensis serovar konkukian 97-27
KEGG pathway btk04122
Organism: Bacillus thuringiensis serovar konkukian 97-27 (Prokaryotes > Bacteria > Bacilli > Bacillus)
The steps and any description are KEGG's general ones. This genome's genes are matched to them by orthology.
Class: Genetic Information Processing > Folding, sorting and degradation

Interactions and regulation (reference wiring, genes placed by orthology):
* Key: -> activation, -| inhibition, => induced expression, =| repressed expression, --- binding, -+- dissociation, ..> indirect effect, -/- lost interaction, ... state change.
* nifS/BT9727_4129 [iscS]/BT9727_4382 [iscS] -> BT9727_1455 [TST]
* nifS/BT9727_4129 [iscS]/BT9727_4382 [iscS] -> BT9727_0688 [tusA]
* moaD --- moeB
* moaD -> moaE
* nifS/BT9727_4129 [iscS]/BT9727_4382 [iscS] -> moeB
* nifS/BT9727_4129 [iscS]/BT9727_4382 [iscS] -> thiI
* thiI --- thiF
* thiS -> thiF

Genes:
* BT9727_4129: aminotransferase, class V [K04487; EC 2.8.1.7]
* nifS (BT9727_4165): cystathionine gamma-lyase (cysteine desulfhydrase) [K04487; EC 2.8.1.7]
* BT9727_4382: cysteine desulfhydrase, aminotransferase, class V [K04487; EC 2.8.1.7]
* BT9727_1455: thiosulfate sulfurtransferase [K01011; EC 2.8.1.1, 2.8.1.2]
* BT9727_0688: conserved hypothetical protein [K04085; EC 2.8.1.-]
* trmU (BT9727_4128): tRNA (5-methylaminomethyl-2-thiouridylate)-methyltransferase [K00566; EC 2.8.1.13]
* moaE (BT9727_1962): molybdopterin converting factor, subunit 2 [K03635; EC 2.8.1.12]
* moaE (BT9727_3323): molybdopterin converting factor, subunit 2 [K03635; EC 2.8.1.12]
* moaE (BT9727_4452): molybdopterin converting factor, large subunit (subunit 2) [K03635; EC 2.8.1.12]
* moaA (BT9727_1959): molybdenum cofactor biosynthesis protein A [K03639; EC 4.1.99.22]
* moaA (BT9727_3327): molybdenum cofactor biosynthesis protein A [K03639; EC 4.1.99.22]
* moaA (BT9727_4457): molybdenum cofactor biosynthesis protein A [K03639; EC 4.1.99.22]
* moaD (BT9727_1963): molybdopterin biosynthesis protein, subunit D [K03636]
* moaD (BT9727_3322): molybdopterin converting factor, subunit 1 [K03636]
* moaD (BT9727_4451): molybdopterin converting factor, subunit 1 [K03636]
* moeB (BT9727_1960): molybdopterin biosynthesis protein [K21029; EC 2.7.7.80]
* moeB (BT9727_3325): molybdopterin biosynthesis protein [K21029; EC 2.7.7.80]
* moeB (BT9727_4456): molybdopterin biosynthesis protein [K21029; EC 2.7.7.80]
* moaC (BT9727_4455): molybdenum cofactor biosynthesis [K03637; EC 4.6.1.17]
* mobB (BT9727_4497): molybdenum cofactor biosynthesis protein B [K03638; EC 2.7.7.75]
* thiI (BT9727_4381): thiamine biosynthesis protein [K03151; EC 2.8.1.4]
* thiS (BT9727_0641): thiamine biosynthesis protein [K03154]
* thiF (BT9727_0643): hesA/moeB/thiF family protein [K03148; EC 2.7.7.73]
